Organism: Danio rerio

Receptors in cell-cell communication lists:
1. tlr2: listed by ConnectomeDB2025; inferred from the human pair; PMID 19122641

Ligand: vcanb